Glycine cleavage in Yimella cx-51

Genome GCF_017654605.1 (Actinomycetota); 5 of 5 orthologous groups present.

- GcvP1, Glycine cleavage system protein P (pyridoxal-binding), N-terminal domain (COG0403; EC 1.4.4.2): J5M86_RS07935 (WP_188061133.1, 956 aa)
- GcvP2, Glycine cleavage system protein P (pyridoxal-binding), C-terminal domain (COG1003; EC 1.4.4.2): J5M86_RS07935 (WP_188061133.1, 956 aa)
- GcvT, Glycine cleavage system protein T (aminomethyltransferase) (COG0404; EC 2.1.2.10): J5M86_RS00630 (WP_188061702.1, 955 aa), J5M86_RS09040 (WP_188060954.1, 368 aa)
- GcvH, Glycine cleavage system protein H (lipoate-binding) (COG0509): J5M86_RS07960 (WP_188061128.1, 129 aa)
- Lpd, Dihydrolipoyl dehydrogenase (COG1249; EC 1.8.1.4): J5M86_RS00725 (WP_244328403.1, 279 aa), J5M86_RS03980 (WP_188061536.1, 470 aa), J5M86_RS04485 (WP_188060031.1, 454 aa), J5M86_RS06220 (WP_188060336.1, 466 aa), J5M86_RS09055 (WP_188060951.1, 459 aa)
